TRNA-queuosine biosynthesis in Ktedonosporobacter rubrisoli

Class: tRNA modification. Proteins placed by automatic annotation (unreviewed entries).

Member: preQ1 synthase (EC 1.7.1.13). Genes: queF (EPA93_47260, A0A4V0Z0G7)
  7-aminomethyl-7-carbaguanine + 2 NADP(+) = 7-cyano-7-carbaguanine + 2 NADPH + 3 H(+) [RHEA:13409]
Member: tRNA-guanosine(34) preQ1 transglycosylase (EC 2.4.2.29). Genes: tgt (EPA93_35995, A0A4P6K0Y5)
  7-aminomethyl-7-carbaguanine + guanosine(34) in tRNA = 7-aminomethyl-7-carbaguanosine(34) in tRNA + guanine [RHEA:24104]
Member: S-adenosylmethionine:tRNA ribosyltransferase-isomerase (EC 2.4.99.17). Genes: queA (EPA93_32405, A0A4P6JY84)
  7-aminomethyl-7-carbaguanosine(34) in tRNA + S-adenosyl-L-methionine = epoxyqueuosine(34) in tRNA + adenine + L-methionine + 2 H(+) [RHEA:32155]
